Organism: Stutzerimonas degradans. Proteins placed by automatic annotation (unreviewed entries).

Sub-pathway: heme O from protoheme
Step 1 of 1: heme o synthase (EC 2.5.1.141). Genes: cyoE (CXK95_07505, A0A8E2QGD9)
  heme b + (2E,6E)-farnesyl diphosphate + H2O = Fe(II)-heme o + diphosphate [RHEA:28070]

Pathway: heme O biosynthesis (porphyrin-containing compound metabolism) in Stutzerimonas degradans.
